Glycogen biosynthesis in Psilocybe cyanescens

Class: Glycan biosynthesis. Proteins placed by automatic annotation (unreviewed entries).

Member: glycogen(starch) synthase (EC 2.4.1.11). Genes: CVT25_002377 (A0A409WK83)
  [(1->4)-alpha-D-glucosyl](n) + UDP-alpha-D-glucose = [(1->4)-alpha-D-glucosyl](n+1) + UDP + H(+) [RHEA:18549]
Other members. Genes: CVT25_011110 (A0A409WGQ6)
